Transport, extracellular in Shewanella frigidimarina NCIMB 400
Subsystem of EMBL GEMs Shewanella frigidimarina NCIMB 400, a genome-scale metabolic model of Shewanella frigidimarina NCIMB 400. It holds 39 reactions and 31 genes.
The model file names no subsystems; reactions are grouped by the subsystem or pathway that their identifiers have in BiGG, VMH, KEGG or MetaCyc, so a group may be only a fragment of its pathway.

1. Acetaldehyde reversible transport
   Acetaldehyde [extracellular space] <-> Acetaldehyde [cytosol]
   Genes: none (spontaneous)

2. Alpha ketoglutaratemalate transporter
   2-Oxoglutarate [cytosol] + L-Malate [extracellular space] <-> L-Malate [cytosol] + 2-Oxoglutarate [extracellular space]
   Genes: SFRI_RS19950 [WP_011639288_1]

3. L alanine reversible transport via proton symport
   L-Alanine [extracellular space] + H+ [extracellular space] <-> L-Alanine [cytosol] + H+ [cytosol]
   Genes: SFRI_RS09470 [WP_011637307_1] or SFRI_RS18210 [WP_011638959_1] or SFRI_RS14980 [WP_041413660_1]

4. Alanine-Sodium symporter
   L-Alanine [extracellular space] + Sodium [extracellular space] -> L-Alanine [cytosol] + Sodium [cytosol]
   Genes: SFRI_RS18210 [WP_011638959_1]

5. Aspartate transport via proton symport (2 H)
   L-Aspartate [extracellular space] + 2 H+ [extracellular space] -> L-Aspartate [cytosol] + 2 H+ [cytosol]
   Genes: SFRI_RS03935 [WP_011636237_1]

6. L-asparate transport via proton symport (3 H)
   L-Aspartate [extracellular space] + 3 H+ [extracellular space] -> L-Aspartate [cytosol] + 3 H+ [cytosol]
   Genes: SFRI_RS19760 [WP_011639250_1]

7. Benzoate transport (diffusion)
   Benzoate [extracellular space] <-> Benzoate [cytosol]
   Genes: none (spontaneous)

8. CO2 transporter via diffusion
   CO2 [extracellular space] <-> CO2 [cytosol]
   Genes: none (spontaneous)

9. Deoxyadenosine transport in via proton symport
   Deoxyadenosine [extracellular space] + H+ [extracellular space] -> Deoxyadenosine [cytosol] + H+ [cytosol]
   Genes: SFRI_RS05150 [WP_011636474_1]

10. Deoxycytidine transport in via proton symport
   Deoxycytidine [extracellular space] + H+ [extracellular space] -> Deoxycytidine [cytosol] + H+ [cytosol]
   Genes: SFRI_RS05150 [WP_011636474_1]

11. D lactate transport via proton symport
   H+ [extracellular space] + D-Lactate [extracellular space] <-> H+ [cytosol] + D-Lactate [cytosol]
   Genes: SFRI_RS14450 [WP_011638242_1]

12. Deoxyuridine transport in via proton symport
   Deoxyuridine [extracellular space] + H+ [extracellular space] -> Deoxyuridine [cytosol] + H+ [cytosol]
   Genes: SFRI_RS05150 [WP_011636474_1]

13. Ethanolamine transport via diffusion  extracellular
   Ethanolamine [extracellular space] <-> Ethanolamine [cytosol]

14. Formate transport via diffusion
   Formate [extracellular space] <-> Formate [cytosol]
   Genes: focA [WP_081430164_1]

15. Fumarate transport via proton symport (2 H)
   Fumarate [extracellular space] + 2 H+ [extracellular space] -> Fumarate [cytosol] + 2 H+ [cytosol]
   Genes: SFRI_RS03935 [WP_011636237_1]

16. Fumarate transport via proton symport (3 H)
   Fumarate [extracellular space] + 3 H+ [extracellular space] -> Fumarate [cytosol] + 3 H+ [cytosol]
   Genes: SFRI_RS19760 [WP_011639250_1]

17. D-glucose transport in via proton symport
   D-Glucose [extracellular space] + H+ [extracellular space] -> D-Glucose [cytosol] + H+ [cytosol]
   Genes: SFRI_RS09200 [WP_011637255_1]

18. Glycine reversible transport via proton symport
   Glycine [extracellular space] + H+ [extracellular space] <-> Glycine [cytosol] + H+ [cytosol]
   Genes: SFRI_RS18210 [WP_011638959_1] or SFRI_RS14980 [WP_041413660_1]

19. H2O transport via diffusion
   H2O [extracellular space] <-> H2O [cytosol]
   Genes: none (spontaneous)

20. H2St
   Hydrogen sulfide [extracellular space] <-> Hydrogen sulfide [cytosol]
   Genes: none (spontaneous)

21. Indole transport via proton symport, reversible
   H+ [extracellular space] + Indole [extracellular space] <-> H+ [cytosol] + Indole [cytosol]
   Genes: mtr [WP_011635752_1]

22. Potassium reversible transport  via proton symport
   H+ [extracellular space] + Potassium [extracellular space] -> H+ [cytosol] + Potassium [cytosol]
   Genes: SFRI_RS00080 [WP_011635508_1] or SFRI_RS00100 [WP_011635512_1] or SFRI_RS06650 [WP_011636767_1]

23. Malate transport via proton symport (2 H)
   2 H+ [extracellular space] + L-Malate [extracellular space] -> 2 H+ [cytosol] + L-Malate [cytosol]
   Genes: SFRI_RS03935 [WP_011636237_1]

24. Malate transport via proton symport (3 H)
   3 H+ [extracellular space] + L-Malate [extracellular space] -> 3 H+ [cytosol] + L-Malate [cytosol]
   Genes: SFRI_RS19760 [WP_011639250_1]

25. Sodium proton antiporter  HNA is 11
   Sodium [cytosol] + H+ [extracellular space] -> H+ [cytosol] + Sodium [extracellular space]
   Genes: nhaC [WP_011635979_1] or SFRI_RS02930 [WP_011636058_1] or SFRI_RS11785 [WP_011637743_1] or mnhG [WP_011638186_1] or SFRI_RS14190 [WP_011638190_1] or SFRI_RS18420 [WP_011639000_1] or WP_041413595.1

26. Sodium proton antiporter (H:NA is 1.5)
   2 Sodium [cytosol] + 3 H+ [extracellular space] -> 3 H+ [cytosol] + 2 Sodium [extracellular space]
   Genes: nhaB [WP_011637208_1] or SFRI_RS07455 [WP_041412872_1]

27. Ammonia reversible transport
   Ammonium [extracellular space] <-> Ammonium [cytosol]
   Genes: SFRI_RS03200 [WP_011636111_1] (can also be spontaneous)

28. O2 transport  diffusion
   O2 [extracellular space] <-> O2 [cytosol]
   Genes: none (spontaneous)

29. Phosphate reversible transport via symport
   H+ [extracellular space] + Phosphate [extracellular space] <-> H+ [cytosol] + Phosphate [cytosol]
   Genes: SFRI_RS02910 [WP_011636054_1] or SFRI_RS19980 [WP_011639294_1]

30. L proline reversible transport via proton symport
   H+ [extracellular space] + L-Proline [extracellular space] <-> H+ [cytosol] + L-Proline [cytosol]
   Genes: putP [WP_011636243_1] or putP [WP_011638135_1]

31. Na+/Proline-L symporter
   Sodium [extracellular space] + L-Proline [extracellular space] -> Sodium [cytosol] + L-Proline [cytosol]
   Genes: putP [WP_011636243_1] or putP [WP_011638135_1]

32. L-serine via sodium symport
   Sodium [extracellular space] + L-Serine [extracellular space] -> Sodium [cytosol] + L-Serine [cytosol]
   Genes: sstT [WP_011638156_1]

33. SO4t4 2
   2 Sodium [extracellular space] + Sulfate [extracellular space] -> 2 Sodium [cytosol] + Sulfate [cytosol]
   Genes: SFRI_RS01520 [WP_011635780_1]

34. Spermidine transport out via proton antiport
   Spermidine [cytosol] + H+ [extracellular space] -> H+ [cytosol] + Spermidine [extracellular space]
   Genes: SFRI_RS19065 [WP_011639126_1]

35. Succinate transport via proton symport (2 H)
   2 H+ [extracellular space] + Succinate [extracellular space] -> 2 H+ [cytosol] + Succinate [cytosol]
   Genes: SFRI_RS03935 [WP_011636237_1]

36. Succintate transport via proton symport (3 H)
   3 H+ [extracellular space] + Succinate [extracellular space] -> 3 H+ [cytosol] + Succinate [cytosol]
   Genes: SFRI_RS19760 [WP_011639250_1]

37. L-threonine  via sodium symport
   Sodium [extracellular space] + L-Threonine [extracellular space] -> Sodium [cytosol] + L-Threonine [cytosol]
   Genes: sstT [WP_011638156_1]

38. Uracil transport via facilated diffusion
   Uracil [extracellular space] <-> Uracil [cytosol]
   Genes: SFRI_RS09000 [WP_011637215_1]

39. Uridine transport in via proton symport
   H+ [extracellular space] + Uridine [extracellular space] -> H+ [cytosol] + Uridine [cytosol]
   Genes: SFRI_RS05150 [WP_011636474_1]

Genes: SFRI_RS19950, SFRI_RS09470, SFRI_RS18210, SFRI_RS14980, SFRI_RS03935, SFRI_RS19760, SFRI_RS05150, SFRI_RS14450, focA, SFRI_RS09200, mtr, SFRI_RS00080, SFRI_RS00100, SFRI_RS06650, nhaC, SFRI_RS02930, SFRI_RS11785, mnhG, SFRI_RS14190, SFRI_RS18420, WP_041413595.1, nhaB, SFRI_RS07455, SFRI_RS03200, SFRI_RS02910, SFRI_RS19980, putP, sstT, SFRI_RS01520, SFRI_RS19065, SFRI_RS09000